A KEGG organism pathway
Organism: Marinobacterium aestuarii (Prokaryotes > Bacteria > other Gammaproteobacteria > Marinobacterium)
Derived from the reference map by orthology, which does not show that the pathway is active here.

## Reactions
* trans,trans-Farnesyl diphosphate => Presqualene diphosphate. 2 trans,trans-Farnesyl diphosphate <=> Diphosphate + Presqualene diphosphate (R00702, EC 2.5.1.21). Catalysed by farnesyl-diphosphate farnesyltransferase: A8C75_17560.
* Presqualene diphosphate => Squalene. Presqualene diphosphate + NADPH + H+ <=> Diphosphate + Squalene + NADP+ (R02872, EC 2.5.1.21). Catalysed by farnesyl-diphosphate farnesyltransferase: A8C75_17560.

The pathway described above: Sesquiterpenoid and triterpenoid biosynthesis - Marinobacterium aestuarii
KEGG pathway mars00909
Class: Metabolism > Metabolism of terpenoids and polyketides

Sesquiterpenoids (C15 terpenoids) are a group of terpenoids consisting of three isoprene units. They are derive from farnesyl diphosphate (FPP) and can be cyclized to produce various skeletal structures. Sesquiterpenoid biosynthesis begins with the loss of diphosphate from FPP under the action of sesquiterpene synthesis enzymes, generating an allylic cation that is highly susceptible to intramolecular attacks. Cyclization of the farnesyl cation may take place onto either of the remaining double bonds with the result that 6-, 10-, or 11-membered rings may be formed. Many sesquiterpenoids have been isolated from plants, fungi, marine organisms, and Streptomyces species. This map shows a few examples of acyclic and cyclic sesquiterpenoids.
